IMP biosynthesis via salvage pathway in Anaerococcus lactolyticus ATCC 51172

Class: Purine metabolism. Proteins placed by automatic annotation (unreviewed entries).

Sub-pathway: IMP from hypoxanthine
Step 1 of 1: hypoxanthine phosphoribosyltransferase (EC 2.4.2.8). Genes: hpt (HMPREF0072_1871, C2BHQ1)
  GMP + diphosphate = guanine + 5-phospho-alpha-D-ribose 1-diphosphate [RHEA:25424]
  IMP + diphosphate = hypoxanthine + 5-phospho-alpha-D-ribose 1-diphosphate [RHEA:17973]
